One carbon pool by folate in Debaryomyces hansenii (strain ATCC 36239 / CBS 767 / JCM 1990 / NBRC 0083 / IGC 2968)
Subsystem of Path2Models BMID000000141580, a genome-scale metabolic model of Debaryomyces hansenii (strain ATCC 36239 / CBS 767 / JCM 1990 / NBRC 0083 / IGC 2968). It holds 24 reactions and 15 genes.
The model assigns no subsystems; reactions are grouped by the KEGG pathway of their KEGG reaction, so a group may be only a fragment of its pathway. Arrows are two-way because the pipeline did not curate directions.

1. 5,10-Methylenetetrahydrofolate:dUMP C-methyltransferase (MNXR5095_i), EC 2.1.1.45
   (6R)-5,10-methylenetetrahydrofolate + dUMP <=> dTMP + dihydrofolate(2-)  (intracellular)
   Genes: CDC21

2. 5,6,7,8-tetrahydrofolate:NAD+ oxidoreductase (MNXR14705_i), EC 1.5.1.3
   H(+) + NADH(2-) + dihydrofolate(2-) <=> (6S)-5,6,7,8-tetrahydrofolate + NAD(+)  (intracellular)
   Genes: DFR1

3. 5,10-methylenetetrahydrofolate:NAD+ oxidoreductase (MNXR3643_i), EC 1.5.1.15, 1.5.1.5
   (6R)-5,10-methylenetetrahydrofolate + NAD(+) <=> NADH(2-) + (6R)-5,10-methenyltetrahydrofolate  (intracellular)
   Genes: DEHA2E03366g or MIS12 or MIS11

4. R04326 (MNXR15637_i), EC 2.1.2.2
   H2O + N(1)-(5-phospho-D-ribosyl)glycinamide(1-) + (6R)-5,10-methenyltetrahydrofolate <=> 2 H(+) + N(2)-formyl-N(1)-(5-phospho-D-ribosyl)glycinamide(2-) + (6S)-5,6,7,8-tetrahydrofolate  (intracellular)
   Genes: ADE8

5. 10-Formyltetrahydrofolate:5'-phosphoribosylglycinamide formyltransferase (MNXR2551_i), EC 2.1.2.2
   H(+) + N(2)-formyl-N(1)-(5-phospho-D-ribosyl)glycinamide(2-) + (6S)-5,6,7,8-tetrahydrofolate <=> 10-formyltetrahydrofolate(2-) + N(1)-(5-phospho-D-ribosyl)glycinamide(1-)  (intracellular)
   Genes: ADE8 or MIS12 or ADE17 or MIS11

6. 10-Formyltetrahydrofolate:5'-phosphoribosyl-5-amino-4-imidazolecarboxamide formyltransferase (MNXR588_i), EC 2.1.2.3
   10-formyltetrahydrofolate(2-) + 5-amino-1-(5-phospho-D-ribosyl)imidazole-4-carboxamide(2-) <=> 5-formamido-1-(5-phospho-D-ribosyl)imidazole-4-carboxamide(2-) + (6S)-5,6,7,8-tetrahydrofolate  (intracellular)
   Genes: ADE17 or MIS12 or ADE8 or MIS11

7. 5,10-Methylenetetrahydrofolate:glycine hydroxymethyltransferase (MNXR2619_i), EC 2.1.2.1
   (6R)-5,10-methylenetetrahydrofolate + H2O + glycine <=> L-serine + (6S)-5,6,7,8-tetrahydrofolate  (intracellular)
   Genes: SHM2 or GCV1

8. S-aminomethyldihydrolipoylprotein:(6S)-tetrahydrofolate aminomethyltransferase (ammonia-forming) (MNXR55550_i), EC 2.1.2.10
   NH4(+) + dihydrolipoylprotein + (6R)-5,10-methylenetetrahydrofolate <=> (6S)-5,6,7,8-tetrahydrofolate + S(8)-aminomethyldihydrolipoylprotein  (intracellular)
   Genes: GCV1 or SHM2

9. 5,6,7,8-tetrahydrofolate:NADP+ oxidoreductase (MNXR1561_i), EC 1.5.1.3
   H(+) + dihydrofolate(2-) + NADPH <=> NADP(+) + (6S)-5,6,7,8-tetrahydrofolate  (intracellular)
   Genes: DFR1

10. dihydrofolate:NADP+ oxidoreductase (MNXR2269_i), EC 1.5.1.3
   H(+) + NADPH + folate <=> dihydrofolate(2-) + NADP(+)  (intracellular)
   Genes: DFR1

11. dihydrofolate:NAD+ oxidoreductase (MNXR14999_i), EC 1.5.1.3
   H(+) + NADH(2-) + folate <=> dihydrofolate(2-) + NAD(+)  (intracellular)
   Genes: DFR1

12. 5-methyltetrahydrofolate:NAD+ oxidoreductase (MNXR3644_i), EC 1.5.1.20
   H(+) + NADH(2-) + (6R)-5,10-methylenetetrahydrofolate <=> 5-methyltetrahydrofolate(2-) + NAD(+)  (intracellular)
   Genes: DEHA2F08976g or MET13

13. 5-methyltetrahydrofolate:NADP+ oxidoreductase (MNXR3645_i), EC 1.5.1.20, 1.7.99.5
   H(+) + (6R)-5,10-methylenetetrahydrofolate + NADPH <=> 5-methyltetrahydrofolate(2-) + NADP(+)  (intracellular)
   Genes: DEHA2F08976g or MET13

14. 5-Methyltetrahydrofolate:L-homocysteine S-methyltransferase (MNXR3495_i), EC 2.1.1.13, 2.1.1.14
   L-methionine zwitterion + (6S)-5,6,7,8-tetrahydrofolate <=> homocysteine zwitterion + 5-methyltetrahydrofolate(2-)  (intracellular)
   Genes: SAM4 or MET6

15. 5-methyltetrahydrofolate:ferredoxin oxidoreductase (MNXR8683_i), EC 1.5.7.1
   2 H(+) + 2 reduced ferredoxin + (6R)-5,10-methylenetetrahydrofolate <=> 2 oxidized ferredoxin + 5-methyltetrahydrofolate(2-)  (intracellular)
   Genes: DEHA2F08976g or MET13

16. 5,10-methylenetetrahydrofolate:NADP+ oxidoreductase (MNXR3642_i), EC 1.5.1.5
   (6R)-5,10-methylenetetrahydrofolate + NADP(+) <=> (6R)-5,10-methenyltetrahydrofolate + NADPH  (intracellular)
   Genes: MIS12 or MIS11 or DEHA2E03366g

17. 5,10-Methenyltetrahydrofolate 5-hydrolase (decyclizing) (MNXR3641_i), EC 3.5.4.9, 6.3.4.3
   H2O + (6R)-5,10-methenyltetrahydrofolate <=> H(+) + 10-formyltetrahydrofolate(2-)  (intracellular)
   Genes: MIS12 or MIS11

18. 10-Formyltetrahydrofolate:L-methionyl-tRNA N-formyltransferase (MNXR55425_i), EC 2.1.2.9
   (6S)-5,6,7,8-tetrahydrofolate + N-formylmethionyl-tRNA(fMet) <=> 10-formyltetrahydrofolate(2-) + Met-tRNA(Met)  (intracellular)
   Genes: FMT1

19. Formate:tetrahydrofolate ligase (ADP-forming) (MNXR2319_i), EC 3.5.4.9, 6.3.4.3
   ATP + formate + (6S)-5,6,7,8-tetrahydrofolate <=> 10-formyltetrahydrofolate(2-) + ADP + phosphate  (intracellular)
   Genes: MIS12 or MIS11 or ADE17 or ADE8

20. 5-Formyltetrahydrofolate cyclo-ligase (ADP-forming) (MNXR55443_i), EC 6.3.3.2
   H(+) + ATP + 5-Formyltetrahydrofolate <=> H(+) + (6R)-5,10-methenyltetrahydrofolate + ADP + phosphate  (intracellular)
   Genes: DEHA2D05742g

21. S-Aminomethyldihydrolipoylprotein:(6S)-tetrahydrofolate aminomethyltransferase (ammonia-forming) (MNXR55428_i), EC 2.1.2.10
   H2O + (6R)-5,10-methenyltetrahydrofolate <=> H(+) + 5-Formyltetrahydrofolate  (intracellular)
   Genes: GCV1

22. 5,6,7,8-tetrahydrofolate:NADP+ oxidoreductase (MNXR14707_i), EC 1.5.1.3
   2 H(+) + 2 NADPH + folate <=> 2 NADP(+) + (6S)-5,6,7,8-tetrahydrofolate  (intracellular)
   Genes: DFR1

23. 5,6,7,8-tetrahydrofolate:NAD+ oxidoreductase (MNXR14706_i), EC 1.5.1.3
   2 H(+) + 2 NADH(2-) + folate <=> (6S)-5,6,7,8-tetrahydrofolate + 2 NAD(+)  (intracellular)
   Genes: DFR1

24. 5,10-Methylenetetrahydrofolate:D-alanine 2-hydroxymethyltransferase (MNXR14750_i), EC 2.1.2.7
   D-alanine zwitterion + (6R)-5,10-methylenetetrahydrofolate + H2O <=> 2-methylserine zwitterion + (6S)-5,6,7,8-tetrahydrofolate  (intracellular)
   Genes: GCV1 or SHM2

Genes: ADE8, MIS12, ADE17, MIS11, CDC21, SHM2, GCV1, DEHA2E03366g, DFR1, DEHA2F08976g, MET13, DEHA2D05742g, FMT1, SAM4, MET6